Organism: Campylobacter iguaniorum. Proteins placed by automatic annotation (unreviewed entries).

Sub-pathway: D-glyceraldehyde 3-phosphate and glycerone phosphate from D-glucose
Step 2 of 4: glucose-6-phosphate isomerase (EC 5.3.1.9). Genes: pgi (CIG1485E_0489, A0A076FEW3)
  alpha-D-glucose 6-phosphate = beta-D-fructose 6-phosphate [RHEA:11816]
Step 4 of 4: fructose-bisphosphate aldolase (EC 4.1.2.13). Genes: fbaA (CIG1485E_0658, A0A076FF91)
  beta-D-fructose 1,6-bisphosphate = D-glyceraldehyde 3-phosphate + dihydroxyacetone phosphate [RHEA:14729]

Sub-pathway: D-glyceraldehyde 3-phosphate from glycerone phosphate
Step 1 of 1: triose-phosphate isomerase (EC 5.3.1.1). Genes: tpiA (CIG1485E_1424, A0A076FCX6)
  D-glyceraldehyde 3-phosphate = dihydroxyacetone phosphate [RHEA:18585]

Sub-pathway: pyruvate from D-glyceraldehyde 3-phosphate
Step 2 of 5: phosphoglycerate kinase (EC 2.7.2.3). Genes: pgk (CIG1485E_1425, A0A076FC47)
  (2R)-3-phosphoglycerate + ATP = (2R)-3-phospho-glyceroyl phosphate + ADP [RHEA:14801]
Step 3 of 5: phosphoglycerate mutase (2,3-diphosphoglycerate-dependent) (EC 5.4.2.11); phosphoglycerate mutase (2,3-diphosphoglycerate-independent) (EC 5.4.2.12). Genes: pgm (CIG1485E_1370, A0A076FBZ1)
  (2R)-2-phosphoglycerate = (2R)-3-phosphoglycerate [RHEA:15901]
Step 4 of 5: phosphopyruvate hydratase (EC 4.2.1.11). Genes: eno (CIG1485E_0212, A0A076FE33)
  (2R)-2-phosphoglycerate = phosphoenolpyruvate + H2O [RHEA:10164]
Step 5 of 5: pyruvate kinase (EC 2.7.1.40). Genes: pykF (CIG1485E_0723, A0A076FFD6)
  pyruvate + ATP = phosphoenolpyruvate + ADP + H(+) [RHEA:18157]

Pathway: glycolysis (carbohydrate degradation) in Campylobacter iguaniorum.
